FAD biosynthesis in Streptosporangium album

Class: Cofactor biosynthesis. Proteins placed by automatic annotation (unreviewed entries).

Sub-pathway: FAD from FMN
Step 1 of 1: FAD synthase (EC 2.7.7.2); riboflavin kinase (EC 2.7.1.26). Genes: FHR32_004946 (A0A7W7RYF6)
  FMN + ATP + H(+) = FAD + diphosphate [RHEA:17237]
  riboflavin + ATP = FMN + ADP + H(+) [RHEA:14357]
